Chlorocyclohexane and chlorobenzene degradation - Geobacillus genomosp. 3
KEGG pathway gjf00361
Organism: Geobacillus genomosp. 3 (Prokaryotes > Bacteria > Bacilli > Geobacillus)
Genes are placed on KEGG's reference pathway by orthology. The organism may not use every step.
Class: Metabolism > Xenobiotics biodegradation and metabolism

[Reactions]
* 3-Chlorocatechol => 3-Chloro-2-hydroxymuconic semialdehyde. 3-Chlorocatechol + Oxygen <=> 3-Chloro-2-hydroxymuconic semialdehyde (R07827, EC 1.13.11.39). Catalysed by biphenyl-2,3-diol 1,2-dioxygenase: bphC (M493_00030).
* 4-Chlorocatechol => 5-Chloro-2-hydroxymuconic semialdehyde. 4-Chlorocatechol + Oxygen <=> 5-Chloro-2-hydroxymuconic semialdehyde (R05406, EC 1.13.11.2). Catalysed by catechol 2,3-dioxygenase: nahH (M493_12210), M493_17960; catechol 2,3-dioxygenase: M493_01215.
